Organism: Mus musculus (translated from human by orthology)
Evidence: text mining, prediction, high-throughput screens or automatic expansion of pathway diagrams; not curated as such by hand

Text-mined or predicted regulation:
1. Rps6ka2 (Ribosomal protein S6 kinase alpha-2) acts on [this gene product] [Sparser; PMID 24075449]
2. Ctcf (Transcriptional repressor CTCF) induces transcription of [this gene product] [ExTRI; PMID 23874213]
3. Kcnip3 induces transcription of [this gene product] [ExTRI; PMID 22867433]
4. Max (Protein max) induces transcription of [this gene product] [ExTRI, FANTOM4, DoRothEA confidence D; PMID 15175277]
5. Nfe2l1 (Endoplasmic reticulum membrane sensor NFE2L1) regulates transcription of [this gene product] [FANTOM4, DoRothEA confidence D; PMID 15175277]
6. Transcription factors without a cited paper, each regulates transcription of [this gene product]: Cebpa, Egr1, Foxa1, Mitf [PAZAR, DoRothEA confidence D]; E2f4 [HOCOMOCO, JASPAR, PAZAR, DoRothEA confidence C]; Etv1 [JASPAR, ReMap, DoRothEA confidence C]; Irf2 [HOCOMOCO, JASPAR, ReMap, DoRothEA confidence C]

Target: Fmr1
Identifier: E9QAS8